Pathway: Glycolysis / Gluconeogenesis - Viridibacillus arvi
KEGG pathway vij00010
Organism: Viridibacillus arvi (Prokaryotes > Bacteria > Bacilli > Viridibacillus)
Derived from the reference map by orthology, which does not show that the pathway is active here.
Class: Metabolism > Carbohydrate metabolism

Glycolysis is the process of converting glucose into pyruvate and generating small amounts of ATP (energy) and NADH (reducing power). It is a central pathway that produces important precursor metabolites: six-carbon compounds of glucose-6P and fructose-6P and three-carbon compounds of glycerone-P, glyceraldehyde-3P, glycerate-3P, phosphoenolpyruvate, and pyruvate. Acetyl-CoA, another important precursor metabolite, is produced by oxidative decarboxylation of pyruvate. When the enzyme genes of this pathway are examined in completely sequenced genomes, the reaction steps of three-carbon compounds from glycerone-P to pyruvate form a conserved core module, which is found in almost all organisms and which sometimes contains operon structures in bacterial genomes. Gluconeogenesis is a synthesis pathway of glucose from noncarbohydrate precursors. It is essentially a reversal of glycolysis with minor variations of alternative paths.

## Gluconeogenesis, oxaloacetate => fructose-6P (module M00003, complete in this genome)
1) Oxaloacetate => Phosphoenolpyruvate. ATP + Oxaloacetate <=> ADP + Phosphoenolpyruvate + CO2 (R00341, EC 4.1.1.49). Catalysed by phosphoenolpyruvate carboxykinase (ATP): pckA (JNUCC6_10155).
2) Phosphoenolpyruvate <=> 2-Phospho-D-glycerate. 2-Phospho-D-glycerate <=> Phosphoenolpyruvate + H2O (R00658, EC 4.2.1.11). Catalysed by enolase 1/2/3: eno (JNUCC6_10970).
3) 2-Phospho-D-glycerate <=> 3-Phospho-D-glycerate (R01518, EC 5.4.2.11, 5.4.2.12). Catalysed by 2,3-bisphosphoglycerate-dependent phosphoglycerate mutase: JNUCC6_02200, JNUCC6_06130, JNUCC6_13300, JNUCC6_13675, JNUCC6_16670; 2,3-bisphosphoglycerate-independent phosphoglycerate mutase: JNUCC6_10975.
4) 3-Phospho-D-glycerate <=> 3-Phospho-D-glyceroyl phosphate. ATP + 3-Phospho-D-glycerate <=> ADP + 3-Phospho-D-glyceroyl phosphate (R01512, EC 2.7.2.3). Catalysed by phosphoglycerate kinase: JNUCC6_10985.
5) 3-Phospho-D-glyceroyl phosphate <=> D-Glyceraldehyde 3-phosphate. D-Glyceraldehyde 3-phosphate + Orthophosphate + NAD+ <=> 3-Phospho-D-glyceroyl phosphate + NADH + H+ (R01061, EC 1.2.1.12, 1.2.1.59). Catalysed by glyceraldehyde 3-phosphate dehydrogenase (phosphorylating): gap (JNUCC6_10990); glyceraldehyde-3-phosphate dehydrogenase (NAD(P)+) (phosphorylating): JNUCC6_09630. Alternatively: D-Glyceraldehyde 3-phosphate + Orthophosphate + NADP+ <=> 3-Phospho-D-glyceroyl phosphate + NADPH + H+ (R01063, EC 1.2.1.59). Catalysed by glyceraldehyde-3-phosphate dehydrogenase (NAD(P)+) (phosphorylating): JNUCC6_09630.
6) D-Glyceraldehyde 3-phosphate <=> Glycerone phosphate (R01015, EC 5.3.1.1). Catalysed by triosephosphate isomerase (TIM): JNUCC6_10980.
7) Glycerone phosphate + D-Glyceraldehyde 3-phosphate <=> D-Fructose 1,6-bisphosphate. D-Fructose 1,6-bisphosphate <=> Glycerone phosphate + D-Glyceraldehyde 3-phosphate (R01068, EC 4.1.2.13). Catalysed by fructose-bisphosphate aldolase, class II: JNUCC6_17500.
8) D-Fructose 1,6-bisphosphate => D-Fructose 6-phosphate. D-Fructose 1,6-bisphosphate + H2O <=> D-Fructose 6-phosphate + Orthophosphate (R00762, EC 3.1.3.11). Catalysed by fructose-1,6-bisphosphatase II: glpX (JNUCC6_17515).

## Pyruvate oxidation, pyruvate => acetyl-CoA (module M00307, complete in this genome)
1) Pyruvate + Thiamin diphosphate => 2-(alpha-Hydroxyethyl)thiamine diphosphate. Pyruvate + Thiamin diphosphate <=> 2-(alpha-Hydroxyethyl)thiamine diphosphate + CO2 (R00014, EC 1.2.4.1). Catalysed by pyruvate dehydrogenase E1 component subunit alpha: pdhA (JNUCC6_19175); pyruvate dehydrogenase E1 component subunit beta: JNUCC6_19180.
2) 2-(alpha-Hydroxyethyl)thiamine diphosphate + Enzyme N6-(lipoyl)lysine <=> [Dihydrolipoyllysine-residue acetyltransferase] S-acetyldihydrolipoyllysine + Thiamin diphosphate (R03270, EC 1.2.4.1). Catalysed by pyruvate dehydrogenase E1 component subunit alpha: pdhA; pyruvate dehydrogenase E1 component subunit beta: JNUCC6_19180.
3) [Dihydrolipoyllysine-residue acetyltransferase] S-acetyldihydrolipoyllysine <=> Acetyl-CoA + Enzyme N6-(dihydrolipoyl)lysine. Acetyl-CoA + Enzyme N6-(dihydrolipoyl)lysine <=> CoA + [Dihydrolipoyllysine-residue acetyltransferase] S-acetyldihydrolipoyllysine (R02569, EC 2.3.1.12). Catalysed by pyruvate dehydrogenase E2 component (dihydrolipoyllysine-residue acetyltransferase): JNUCC6_19185.
Alternative to steps 1-3: Pyruvate => Acetyl-CoA. Pyruvate + CoA + NAD+ <=> Acetyl-CoA + CO2 + NADH + H+ (R00209, EC 1.2.1.104). Catalysed by pyruvate dehydrogenase E1 component subunit alpha: pdhA; pyruvate dehydrogenase E1 component subunit beta: JNUCC6_19180; dihydrolipoyl dehydrogenase: lpdA (JNUCC6_03405), lpdA (JNUCC6_07320), lpdA (JNUCC6_19190); pyruvate dehydrogenase E2 component (dihydrolipoyllysine-residue acetyltransferase): JNUCC6_19185. Alternatively: 2 Reduced ferredoxin + Acetyl-CoA + CO2 + 2 H+ <=> 2 Oxidized ferredoxin + Pyruvate + CoA (R01196, EC 1.2.7.11). Catalysed by 2-oxoglutarate/2-oxoacid ferredoxin oxidoreductase subunit alpha: JNUCC6_20330; 2-oxoglutarate/2-oxoacid ferredoxin oxidoreductase subunit beta: JNUCC6_20335.
4) Enzyme N6-(dihydrolipoyl)lysine <=> Enzyme N6-(lipoyl)lysine. Enzyme N6-(dihydrolipoyl)lysine + NAD+ <=> Enzyme N6-(lipoyl)lysine + NADH + H+ (R07618, EC 1.8.1.4). Catalysed by dihydrolipoyl dehydrogenase: lpdA.

## Glycolysis (Embden-Meyerhof pathway), glucose => pyruvate (module M00001, partly present)
1) alpha-D-Glucose => alpha-D-Glucose 6-phosphate. ATP + alpha-D-Glucose <=> ADP + alpha-D-Glucose 6-phosphate (R01786, EC 2.7.1.2). Catalysed by glucokinase: JNUCC6_02330.
2) alpha-D-Glucose 6-phosphate <=> D-Fructose 6-phosphate. Reaction R13199. No gene is listed for this step.
3) D-Fructose 6-phosphate => D-Fructose 1,6-bisphosphate. ATP + D-Fructose 6-phosphate <=> ADP + D-Fructose 1,6-bisphosphate (R00756, EC 2.7.1.11). Catalysed by 6-phosphofructokinase 1: pfkA (JNUCC6_09695).
4) D-Fructose 1,6-bisphosphate <=> Glycerone phosphate + D-Glyceraldehyde 3-phosphate. Reaction R01068 (JNUCC6_17500), as in step 7 of module M00003.
5) Glycerone phosphate <=> D-Glyceraldehyde 3-phosphate. Reaction R01015 (JNUCC6_10980), as in step 6 of module M00003.
6) D-Glyceraldehyde 3-phosphate <=> 3-Phospho-D-glyceroyl phosphate. Reaction R01061 (gap, JNUCC6_09630), as in step 5 of module M00003. Alternatively: Reaction R01063 (JNUCC6_09630), as in step 5 of module M00003.
7) 3-Phospho-D-glyceroyl phosphate <=> 3-Phospho-D-glycerate. Reaction R01512 (JNUCC6_10985), as in step 4 of module M00003.
8) 3-Phospho-D-glycerate <=> 2-Phospho-D-glycerate. Reaction R01518 (JNUCC6_02200, JNUCC6_06130, JNUCC6_13300, JNUCC6_13675, JNUCC6_16670, JNUCC6_10975), as in step 3 of module M00003.
9) 2-Phospho-D-glycerate <=> Phosphoenolpyruvate. Reaction R00658 (eno), as in step 2 of module M00003.
10) Phosphoenolpyruvate => Pyruvate. ATP + Pyruvate <=> ADP + Phosphoenolpyruvate (R00200, EC 2.7.1.40). Catalysed by pyruvate kinase: pyk (JNUCC6_09690).

## Further reactions
alpha-D-Glucose <=> beta-D-Glucose (R01602, EC 5.1.3.3). Catalysed by aldose 1-epimerase: JNUCC6_16290.
beta-D-Glucose => beta-D-Glucose 6-phosphate. ATP + beta-D-Glucose <=> ADP + beta-D-Glucose 6-phosphate (R01600, EC 2.7.1.2). Catalysed by glucokinase: JNUCC6_02330.
D-Glyceraldehyde 3-phosphate => 3-Phospho-D-glycerate. D-Glyceraldehyde 3-phosphate + NADP+ + H2O <=> 3-Phospho-D-glycerate + NADPH + H+ (R01058, EC 1.2.1.9). Catalysed by glyceraldehyde-3-phosphate dehydrogenase (NADP+): JNUCC6_03105.
Acetate => Acetyl-CoA. ATP + Acetate + CoA <=> AMP + Diphosphate + Acetyl-CoA (R00235, EC 6.2.1.1). Catalysed by acetyl-CoA synthetase: JNUCC6_09780.
Acetaldehyde <=> Acetate. Acetaldehyde + NAD+ + H2O <=> Acetate + NADH + H+ (R00710, EC 1.2.1.3). Catalysed by aldehyde dehydrogenase (NAD+): JNUCC6_00820, JNUCC6_01965, JNUCC6_12420, JNUCC6_18895, JNUCC6_20805.
Acetaldehyde <=> Acetate. Acetaldehyde + NADP+ + H2O <=> Acetate + NADPH + H+ (R00711, EC 1.2.1.-). Catalysed by aldehyde dehydrogenase: JNUCC6_15150.
(S)-Lactate <=> Pyruvate. (S)-Lactate + NAD+ <=> Pyruvate + NADH + H+ (R00703, EC 1.1.1.27). Catalysed by L-lactate dehydrogenase: JNUCC6_14820.
Ethanol <=> Acetaldehyde. Ethanol + NAD+ <=> Acetaldehyde + NADH + H+ (R00754, EC 1.1.1.1). Catalysed by alcohol dehydrogenase: JNUCC6_09605.
D-Glucose => alpha-D-Glucose 6-phosphate. Protein N(pi)-phospho-L-histidine + D-Glucose <=> Protein histidine + alpha-D-Glucose 6-phosphate (R02738, EC 2.7.1.199). Catalysed by sugar PTS system EIIA component: JNUCC6_06175.
Salicin => Salicin 6-phosphate. Protein N(pi)-phospho-L-histidine + Salicin <=> Protein histidine + Salicin 6-phosphate (R04394, EC 2.7.1.-). Catalysed by sugar PTS system EIIA component: JNUCC6_06175.
Arbutin => Arbutin 6-phosphate. Protein N(pi)-phospho-L-histidine + Arbutin <=> Protein histidine + Arbutin 6-phosphate (R05132, EC 2.7.1.-). Catalysed by sugar PTS system EIIA component: JNUCC6_06175.

## Compounds on the reference map, across all species
Pyruvate; Acetyl-CoA; D-Glucose; Acetate; Oxaloacetate; Thiamin diphosphate; Phosphoenolpyruvate; Acetaldehyde; D-Fructose 6-phosphate; D-Glucose 1-phosphate; Glycerone phosphate; D-Glyceraldehyde 3-phosphate; (S)-Lactate; 3-Phospho-D-glycerate; beta-D-Glucose; 3-Phospho-D-glyceroyl phosphate; alpha-D-Glucose; D-Fructose 1,6-bisphosphate; Ethanol; 2-Phospho-D-glycerate; alpha-D-Glucose 6-phosphate; 2,3-Bisphospho-D-glycerate; beta-D-Glucose 6-phosphate; Salicin; 2-(alpha-Hydroxyethyl)thiamine diphosphate; Arbutin; Arbutin 6-phosphate; Salicin 6-phosphate; Enzyme N6-(lipoyl)lysine; Enzyme N6-(dihydrolipoyl)lysine; [Dihydrolipoyllysine-residue acetyltransferase] S-acetyldihydrolipoyllysine

## Modules complete in this genome
Glycolysis, core module involving three-carbon compounds (M00002)
Gluconeogenesis, oxaloacetate => fructose-6P (M00003)
Pyruvate oxidation, pyruvate => acetyl-CoA (M00307)

## Related pathways
Citrate cycle (TCA cycle); Pentose phosphate pathway; Starch and sucrose metabolism; Pyruvate metabolism; Propanoate metabolism; Carbon fixation by Calvin cycle
